# Nucleotide metabolism > deoxynucleotides > catabolism > dCMP deaminase

Organism: Zoysia japonica ssp. nagirizaki
Source: MapMan bin assignment (PLAZA 5.0)

Genes assigned to this bin (1):
- Zjn_sc00009.1.g10860.1.sm.mk

Identifier: 6.3.3.1
Parent bin: Nucleotide metabolism > deoxynucleotides > catabolism
